Organism: Luteibacter rhizovicinus. Proteins placed by automatic annotation (unreviewed entries).

Sub-pathway: L-homoserine from L-aspartate
Step 2 of 3: aspartate-semialdehyde dehydrogenase (EC 1.2.1.11). Genes: asd (EC912_103235, A0A4R3YQQ1)
  L-aspartate 4-semialdehyde + phosphate + NADP(+) = 4-phospho-L-aspartate + NADPH + H(+) [RHEA:24284]
Step 3 of 3: homoserine dehydrogenase (EC 1.1.1.3). Genes: EC912_10798 (A0A4R3YJJ3), EC912_10243 (A0A4R3YT77)
  L-homoserine + NAD(+) = L-aspartate 4-semialdehyde + NADH + H(+) [RHEA:15757]
  L-homoserine + NADP(+) = L-aspartate 4-semialdehyde + NADPH + H(+) [RHEA:15761]

Sub-pathway: L-methionine from L-homocysteine (MetE route)
Step 1 of 1: 5-methyltetrahydropteroyltriglutamate--homocysteine S-methyltransferase (EC 2.1.1.14). Genes: metE (EC912_102294, A0A4R3YVV5)
  5-methyltetrahydropteroyltri-L-glutamate + L-homocysteine = tetrahydropteroyltri-L-glutamate + L-methionine [RHEA:21196]

Sub-pathway: L-methionine from L-homocysteine (MetH route)
Step 1 of 1: methionine synthase (EC 2.1.1.13). Genes: EC912_10129 (A0A4R3YVA4)
  (6S)-5-methyl-5,6,7,8-tetrahydrofolate + L-homocysteine = (6S)-5,6,7,8-tetrahydrofolate + L-methionine [RHEA:11172]

Not placed at a step:
Other members. Genes: EC912_104223 (A0A4R3YNW9)

Pathway: L-methionine biosynthesis via de novo pathway (amino-acid biosynthesis) in Luteibacter rhizovicinus.
